Acetyl-CoA biosynthesis in Reyranella soli

Class: Metabolic intermediate biosynthesis. Proteins placed by automatic annotation (unreviewed entries).

Sub-pathway: acetyl-CoA from acetate
Step 1 of 2: acetate kinase (EC 2.7.2.1). Genes: ackA (RSO01_05180, A0A512N301)
  acetate + ATP = acetyl phosphate + ADP [RHEA:11352]
